Protein biosynthesis > ribosome biogenesis > large ribosomal subunit (LSU) > LSU processome > pre-60S ribosomal subunit nuclear assembly > assembly factor (NOP16)
Triticum aestivum, MapMan bin assignment (PLAZA 5.0)

Identifier: 17.1.2.2.1.6
Parent bin: Protein biosynthesis > ribosome biogenesis > large ribosomal subunit (LSU) > LSU processome > pre-60S ribosomal subunit nuclear assembly

Genes assigned to this bin (3):
- LOC123053093 (uncharacterized LOC123053093)
- LOC123129787 (uncharacterized LOC123129787)
- LOC123181787 (uncharacterized LOC123181787)
